# Carbohydrate metabolism > sucrose metabolism > biosynthesis > cytosolic triose-phosphate isomerase

Organism: Vanilla planifolia
Source: MapMan bin assignment (PLAZA 5.0)

Genes assigned to this bin (1):
- HPP92_014303

Identifier: 3.1.2.1
Parent bin: Carbohydrate metabolism > sucrose metabolism > biosynthesis
